# Cell wall organisation > hemicellulose > xylan > biosynthesis > xylosyltransferase activities > xylosyltransferase (IRX14)

Organism: Allium sativum
Source: MapMan bin assignment (PLAZA 5.0)

Genes assigned to this bin (2):
- Asa8G03959
- Asa6G07027

Identifier: 21.2.2.1.3.3
Parent bin: Cell wall organisation > hemicellulose > xylan > biosynthesis > xylosyltransferase activities
